Reactions with no subsystem in Chania multitudinisentens RB-25 (part 1 of 2)
Subsystem of KBase model GCF_000520015.2, a genome-scale metabolic model of Chania multitudinisentens RB-25. It holds 214 reactions and 217 genes.

1. FACOAL160(ISO) (rxn05250_c0), EC 6.2.1.3
   ATP + CoA + fa6 -> PPi + AMP + fa6coa  (cytosol)
   Genes: Z042_RS23110 and Z042_RS15025

2. isohexadecanoyl-1-acylglycerol-3-phosphate O-acyltransferase (rxn10219_c0), EC 2.3.1.51
   fa6coa + 1-isohexadecanoyl-sn-glycerol 3-phosphate -> CoA + H+ + 1,2-diisohexadecanoyl-sn-glycerol 3-phosphate  (cytosol)
   Genes: Z042_RS07785 and Z042_RS03950

3. isohexadecanoyl-phosphatidate cytidylyltransferase (rxn10225_c0), EC 2.7.7.41
   CTP + 1,2-diisohexadecanoyl-sn-glycerol 3-phosphate <-> PPi + H+ + CDP-1,2-diisohexadecanoylglycerol  (cytosol)
   Genes: Z042_RS03945 and Z042_RS09905

4. isohexadecanoyl-CDPdiacylglycerol-serine O-phosphatidyltransferase (rxn10231_c0), EC 2.7.8.8
   L-Serine + CDP-1,2-diisohexadecanoylglycerol -> CMP + 2 H+ + Diisohexadecanoylphosphatidylserine  (cytosol)
   Genes: Z042_RS10060

5. isohexadecanoyl-phosphatidylserine decarboxylase (rxn10237_c0), EC 4.1.1.65
   2 H+ + Diisohexadecanoylphosphatidylserine <-> CO2 + Diisohexadecanoylphosphatidylethanolamine  (cytosol)
   Genes: Z042_RS01575

6. isohexadecanoyl-CDPdiacylglycerol:sn-glycerol-3-phosphate 3-phosphatidyltransferase (rxn10264_c0), EC 2.7.8.5
   Glycerol-3-phosphate + CDP-1,2-diisohexadecanoylglycerol <-> CMP + Diisohexadecanoylphosphatidylglycerophosphate  (cytosol)
   Genes: Z042_RS03940 and Z042_RS14050

7. isohexadecanoyl-Phosphatidylglycerophosphate phosphohydrolase (rxn10270_c0), EC 3.1.3.27
   H2O + Diisohexadecanoylphosphatidylglycerophosphate -> Phosphate + H+ + Diisohexadecanoylphosphatidylglycerol  (cytosol)
   Genes: Z042_RS21845 or Z042_RS15440

8. isohexadecanoyl-cardiolipin synthase (rxn10342_c0)
   2 Diisohexadecanoylphosphatidylglycerol <-> Glycerol + Isohexadecanoylcardiolipin (B. subtilis)  (cytosol)
   Genes: Z042_RS15285

9. stearoyl-cardiolipin synthase (rxn10336_c0)
   2 Phosphatidylglycerol dioctadecanoyl <-> Glycerol + Stearoylcardiolipin (B. subtilis)  (cytosol)
   Genes: Z042_RS15285

10. isoheptadecanoyl-cardiolipin synthase (rxn10337_c0)
   2 Diisoheptadecanoylphosphatidylglycerol <-> Glycerol + Isoheptadecanoylcardiolipin (B. subtilis)  (cytosol)
   Genes: Z042_RS15285

11. anteisoheptadecanoyl-cardiolipin synthase (rxn10338_c0)
   2 Dianteisoheptadecanoylphosphatidylglycerol <-> Glycerol + Anteisoheptadecanoylcardiolipin (B. subtilis)  (cytosol)
   Genes: Z042_RS15285

12. myristoyl-cardiolipin synthase (rxn10335_c0)
   2 Phosphatidylglycerol ditetradecanoyl <-> Glycerol + Myristoylcardiolipin (B. subtilis)  (cytosol)
   Genes: Z042_RS15285

13. isopentadecanoyl-cardiolipin synthase (rxn10340_c0)
   2 Diisopentadecanoylphosphatidylglycerol <-> Glycerol + Isopentadecanoylcardiolipin (B. subtilis)  (cytosol)
   Genes: Z042_RS15285

14. palmitoyl-cardiolipin synthase (rxn10334_c0)
   2 Phosphatidylglycerol dihexadecanoyl <-> Glycerol + Palmitoylcardiolipin (B. subtilis)  (cytosol)
   Genes: Z042_RS15285

15. isotetradecanoyl-cardiolipin synthase (rxn10339_c0)
   2 Diisotetradecanoylphosphatidylglycerol <-> Glycerol + Isotetradecanoylcardiolipin (B. subtilis)  (cytosol)
   Genes: Z042_RS15285

16. anteisopentadecanoyl-cardiolipin synthase (rxn10341_c0)
   2 Dianteisopentadecanoylphosphatidylglycerol <-> Glycerol + Anteisopentadecanoylcardiolipin (B. subtilis)  (cytosol)
   Genes: Z042_RS15285

17. GramNegativeBiomass auto biomass (bio1_biomass)
   35.5403 H2O + 40.1102 ATP + 0.00309647 NAD + 0.00309647 NADP + 0.00309647 CoA + 0.00309647 FAD + 0.00309647 Pyridoxal phosphate + 0.00309647 S-Adenosyl-L-methionine + 0.219088 L-Glutamate + 0.00309647 Heme + 0.00309647 Mn2+ + 0.50987 Glycine + 0.00309647 Zn2+ + 0.427934 L-Alanine + 0.135407 GTP + 0.285438 L-Lysine + 0.200831 L-Aspartate + 0.00309647 GSH + 0.00309647 Sulfate + 0.246697 L-Arginine + 0.0841036 CTP + 0.219088 L-Glutamine + 0.179456 L-Serine + 0.00309647 TPP + 0.00309647 Cu2+ + 0.127801 L-Methionine + 0.0908319 UTP + 0.00309647 Ca2+ + 0.0472019 L-Tryptophan + 0.154519 L-Phenylalanine + 0.120677 L-Tyrosine + 0.0761465 L-Cysteine + 0.00309647 Tetrahydrofolate + 0.00309647 Cl- + 0.375389 L-Leucine + 0.0157322 dATP + 0.00309647 Putrescine + 0.0792636 L-Histidine + 0.184355 L-Proline + 0.200831 L-Asparagine + 0.00309647 Co2+ + 0.352233 L-Valine + 0.211073 L-Threonine + 0.00309647 Calomide + 0.00309647 10-Formyltetrahydrofolate + 0.00309647 K+ + 0.00309647 Riboflavin + 0.0163089 dGTP + 0.00309647 Mg + 0.00309647 Spermidine + 0.241799 L-Isoleucine + 0.00309647 5-Methyltetrahydrofolate + 0.0163089 dCTP + 0.0157322 TTP + 0.00309647 Siroheme + 0.0250106 Bactoprenyl diphosphate + 0.00309647 Fe2+ + 0.00309647 fe3 + 0.00309647 ACP + 0.00309647 2-Demethylmenaquinone 8 + 0.0250106 core oligosaccharide lipid A + 0.00309647 Menaquinone 8 + 0.010648 phosphatidylethanolamine dioctadecanoyl + 0.010648 Phosphatidylglycerol dioctadecanoyl + 0.00309647 Ubiquinone-8 + 0.0250106 Peptidoglycan polymer (n subunits) + 0.010648 Diisoheptadecanoylphosphatidylethanolamine + 0.010648 Dianteisoheptadecanoylphosphatidylethanolamine + 0.010648 Diisoheptadecanoylphosphatidylglycerol + 0.010648 Dianteisoheptadecanoylphosphatidylglycerol + 0.010648 Stearoylcardiolipin (B. subtilis) + 0.010648 Isoheptadecanoylcardiolipin (B. subtilis) + 0.010648 Anteisoheptadecanoylcardiolipin (B. subtilis) + Protein biosynthesis + DNA replication + RNA transcription -> 40 ADP + 39.9969 Phosphate + 0.4846 PPi + 40 H+ + 0.00309647 Dimethylbenzimidazole + 0.00309647 Cobinamide + Biomass + 0.00309647 apo-ACP + 0.0250106 Peptidoglycan polymer (n-1 subunits)  (cytosol)

18. Peptidoglycan subunit synthesis (rxn10199_c0)
   Undecaprenyl-diphospho-N-acetylmuramoyl--N-acetylglucosamine-L-ala-D-glu-meso-2-6-diaminopimeloyl-D-ala-D-ala + Peptidoglycan polymer (n-1 subunits) <-> Bactoprenyl diphosphate + Peptidoglycan polymer (n subunits)  (cytosol)
   Genes: Z042_RS08820 and Z042_RS09800 and Z042_RS05750

19. isohexadecanoyl-Diacylglycerol kinase (rxn10258_c0), EC 2.7.1.107
   ATP + 1,2-Diisohexadecanoyl-sn-glycerol <-> ADP + 1,2-diisohexadecanoyl-sn-glycerol 3-phosphate  (cytosol)
   Genes: Z042_RS06385

20. isohexadecanoyl-glycerol-3-phosphate O-acyltransferase (rxn10210_c0), EC 2.3.1.15
   Glycerol-3-phosphate + fa6coa -> CoA + 1-isohexadecanoyl-sn-glycerol 3-phosphate  (cytosol)
   Genes: Z042_RS06380 or (Z042_RS07610 and Z042_RS17380)

21. 14-methyl-pentadecanoyl-ACP:[acyl-carrier-protein] transferase (rxn05456_c0), EC 2.3.1.0
   CoA + 2 H+ + 14-methyl-pentadecanoyl-ACP <-> fa6coa + ACP  (cytosol)
   Genes: Z042_RS24570 and Z042_RS24575 and Z042_RS13645 and Z042_RS13630 and Z042_RS13635 and Z042_RS17370

22. [Acyl-carrier-protein] acetyltransferase (rxn05457_c0)
   CoA + Myristoyl-ACP <-> Myristoyl-CoA + ACP  (cytosol)
   Genes: Z042_RS24570 and Z042_RS24575 and Z042_RS13645 and Z042_RS13630 and Z042_RS13635 and Z042_RS17370

23. myristoyl-glycerol-3-phosphate O-acyltransferase (rxn10203_c0), EC 2.3.1.15
   Glycerol-3-phosphate + Myristoyl-CoA -> CoA + 1-tetradecanoyl-sn-glycerol 3-phosphate  (cytosol)
   Genes: Z042_RS06380 or (Z042_RS07610 and Z042_RS17380)

24. myristoyl-1-acylglycerol-3-phosphate O-acyltransferase (rxn10212_c0), EC 2.3.1.51
   H+ + Myristoyl-CoA + 1-tetradecanoyl-sn-glycerol 3-phosphate -> CoA + 1,2-ditetradecanoyl-sn-glycerol 3-phosphate  (cytosol)
   Genes: Z042_RS07785 and Z042_RS03950

25. stearyl-ACP:[acyl-carrier-protein] transferase (rxn05459_c0), EC 2.3.1.3
   CoA + H+ + Octodecanoyl-ACP <-> strcoa + ACP  (cytosol)
   Genes: Z042_RS24570 and Z042_RS24575 and Z042_RS13645 and Z042_RS13630 and Z042_RS13635 and Z042_RS17370

26. stearoyl-1-acylglycerol-3-phosphate O-acyltransferase (rxn10213_c0), EC 2.3.1.51
   H+ + strcoa + 1-octadecanoyl-sn-glycerol 3-phosphate -> CoA + 1,2-dioctadecanoyl-sn-glycerol 3-phosphate  (cytosol)
   Genes: Z042_RS07785 and Z042_RS03950

27. 13-methyl-tetra-decanoyl-ACP:[acyl-carrier-protein] transferase (rxn05453_c0), EC 2.3.1.0
   CoA + 2 H+ + 13-methyl-tetra-decanoyl-ACP <-> fa3coa + ACP  (cytosol)
   Genes: Z042_RS24570 and Z042_RS24575 and Z042_RS13645 and Z042_RS13630 and Z042_RS13635 and Z042_RS17370

28. isopentadecanoyl-glycerol-3-phosphate O-acyltransferase (rxn10208_c0), EC 2.3.1.15
   Glycerol-3-phosphate + fa3coa -> CoA + 1-isopentadecanoyl-sn-glycerol 3-phosphate  (cytosol)
   Genes: Z042_RS06380 or (Z042_RS07610 and Z042_RS17380)

29. isopentadecanoyl-1-acylglycerol-3-phosphate O-acyltransferase (rxn10217_c0), EC 2.3.1.51
   fa3coa + 1-isopentadecanoyl-sn-glycerol 3-phosphate -> CoA + H+ + 1,2-diisopentadecanoyl-sn-glycerol 3-phosphate  (cytosol)
   Genes: Z042_RS07785 and Z042_RS03950

30. isopentadecanoyl-Diacylglycerol kinase (rxn10256_c0), EC 2.7.1.107
   ATP + 1,2-Diisopentadecanoyl-sn-glycerol <-> ADP + 1,2-diisopentadecanoyl-sn-glycerol 3-phosphate  (cytosol)
   Genes: Z042_RS06385

31. isopentadecanoyl-phosphatidate cytidylyltransferase (rxn10223_c0), EC 2.7.7.41
   CTP + 1,2-diisopentadecanoyl-sn-glycerol 3-phosphate <-> PPi + H+ + CDP-1,2-diisopentadecanoylglycerol  (cytosol)
   Genes: Z042_RS03945 and Z042_RS09905

32. isopentadecanoyl-CDPdiacylglycerol:sn-glycerol-3-phosphate 3-phosphatidyltransferase (rxn10262_c0), EC 2.7.8.5
   Glycerol-3-phosphate + CDP-1,2-diisopentadecanoylglycerol <-> CMP + Diisopentadecanoylphosphatidylglycerophosphate  (cytosol)
   Genes: Z042_RS03940 and Z042_RS14050

33. isopentadecanoyl-Phosphatidylglycerophosphate phosphohydrolase (rxn10268_c0), EC 3.1.3.27
   H2O + Diisopentadecanoylphosphatidylglycerophosphate -> Phosphate + H+ + Diisopentadecanoylphosphatidylglycerol  (cytosol)
   Genes: Z042_RS21845 or Z042_RS15440

34. isopentadecanoyl-CDPdiacylglycerol-serine O-phosphatidyltransferase (rxn10229_c0), EC 2.7.8.8
   L-Serine + CDP-1,2-diisopentadecanoylglycerol -> CMP + 2 H+ + Diisopentadecanoylphosphatidylserine  (cytosol)
   Genes: Z042_RS10060

35. isopentadecanoyl-phosphatidylserine decarboxylase (rxn10235_c0), EC 4.1.1.65
   2 H+ + Diisopentadecanoylphosphatidylserine <-> CO2 + Diisopentadecanoylphosphatidylethanolamine  (cytosol)
   Genes: Z042_RS01575

36. 2-methylbutanoyl-CoA:[acyl-carrier-protein] transferase (rxn05358_c0), EC 2.3.1.0
   2-Methylbutyryl-CoA + ACP <-> CoA + H+ + 2-methylbutyryl-ACP  (cytosol)
   Genes: Z042_RS24570 and Z042_RS24575 and Z042_RS13645 and Z042_RS13630 and Z042_RS13635 and Z042_RS17370

37. 4-methyl-3-oxo-hexanoyl-ACP:malonyl-[acyl-carrier-protein] C-acyltransferase (decarboxylating) (rxn05359_c0), EC 2.3.1.0
   Malonyl-acyl-carrierprotein- + 2-methylbutyryl-ACP -> CO2 + ACP + 4-methyl-3-oxo-hexanoyl-ACP  (cytosol)
   Genes: Z042_RS17355 and Z042_RS18680 and Z042_RS09510 and Z042_RS17375

38. 2-methylpropionyl-CoA:[acyl-carrier-protein] transferase (rxn05408_c0), EC 2.3.1.0
   Isobutyryl-CoA + ACP <-> CoA + H+ + isobutyryl-ACP  (cytosol)
   Genes: Z042_RS24570 and Z042_RS24575 and Z042_RS13645 and Z042_RS13630 and Z042_RS13635 and Z042_RS17370

39. 2-methylpropionyl-ACP:malonyl-[acyl-carrier-protein] C-acyltransferase (decarboxylating) (rxn05409_c0), EC 2.3.1.0
   Malonyl-acyl-carrierprotein- + isobutyryl-ACP -> CO2 + ACP + 4-methyl-3-oxo-pentanoyl-ACP  (cytosol)
   Genes: Z042_RS17355 and Z042_RS18680 and Z042_RS09510 and Z042_RS17375

40. 14-methyl-hexa-decanoyl-ACP:[acyl-carrier-protein] transferase (rxn05452_c0), EC 2.3.1.0
   CoA + 2 H+ + 14-methyl-hexa-decanoyl-ACP <-> fa12coa + ACP  (cytosol)
   Genes: Z042_RS24570 and Z042_RS24575 and Z042_RS13645 and Z042_RS13630 and Z042_RS13635 and Z042_RS17370

41. anteisoheptadecanoyl-1-acylglycerol-3-phosphate O-acyltransferase (rxn10215_c0), EC 2.3.1.51
   fa12coa + 1-anteisoheptadecanoyl-sn-glycerol 3-phosphate -> CoA + H+ + 1,2-dianteisoheptadecanoyl-sn-glycerol 3-phosphate  (cytosol)
   Genes: Z042_RS07785 and Z042_RS03950

42. anteisoheptadecanoyl-Diacylglycerol kinase (rxn10254_c0), EC 2.7.1.107
   ATP + 1,2-Dianteisoheptadecanoyl-sn-glycerol <-> ADP + 1,2-dianteisoheptadecanoyl-sn-glycerol 3-phosphate  (cytosol)
   Genes: Z042_RS06385

43. anteisoheptadecanoyl-phosphatidate cytidylyltransferase (rxn10221_c0), EC 2.7.7.41
   CTP + 1,2-dianteisoheptadecanoyl-sn-glycerol 3-phosphate <-> PPi + H+ + CDP-1,2-dianteisoheptadecanoylglycerol  (cytosol)
   Genes: Z042_RS03945 and Z042_RS09905

44. anteisoheptadecanoyl-CDPdiacylglycerol-serine O-phosphatidyltransferase (rxn10227_c0), EC 2.7.8.8
   L-Serine + CDP-1,2-dianteisoheptadecanoylglycerol -> CMP + 2 H+ + Dianteisoheptadecanoylphosphatidylserine  (cytosol)
   Genes: Z042_RS10060

45. anteisoheptadecanoyl-phosphatidylserine decarboxylase (rxn10233_c0), EC 4.1.1.65
   2 H+ + Dianteisoheptadecanoylphosphatidylserine <-> CO2 + Dianteisoheptadecanoylphosphatidylethanolamine  (cytosol)
   Genes: Z042_RS01575

46. anteisoheptadecanoyl-CDPdiacylglycerol:sn-glycerol-3-phosphate 3-phosphatidyltransferase (rxn10260_c0), EC 2.7.8.5
   Glycerol-3-phosphate + CDP-1,2-dianteisoheptadecanoylglycerol <-> CMP + Dianteisoheptadecanoylphosphatidylglycerophosphate  (cytosol)
   Genes: Z042_RS03940 and Z042_RS14050

47. anteisoheptadecanoyl-Phosphatidylglycerophosphate phosphohydrolase (rxn10266_c0), EC 3.1.3.27
   H2O + Dianteisoheptadecanoylphosphatidylglycerophosphate -> Phosphate + H+ + Dianteisoheptadecanoylphosphatidylglycerol  (cytosol)
   Genes: Z042_RS21845 or Z042_RS15440

48. anteisoheptadecanoyl-glycerol-3-phosphate O-acyltransferase (rxn10206_c0), EC 2.3.1.15
   Glycerol-3-phosphate + fa12coa -> CoA + 1-anteisoheptadecanoyl-sn-glycerol 3-phosphate  (cytosol)
   Genes: Z042_RS06380 or (Z042_RS07610 and Z042_RS17380)

49. 12-methyl-tetra-decanoyl-ACP:[acyl-carrier-protein] transferase (rxn05451_c0), EC 2.3.1.0
   CoA + 2 H+ + 12-methyl-tetra-decanoyl-ACP <-> fa4coa + ACP  (cytosol)
   Genes: Z042_RS24570 and Z042_RS24575 and Z042_RS13645 and Z042_RS13630 and Z042_RS13635 and Z042_RS17370

50. anteisopentadecanoyl-glycerol-3-phosphate O-acyltransferase (rxn10209_c0), EC 2.3.1.15
   Glycerol-3-phosphate + fa4coa -> CoA + 1-anteisopentadecanoyl-sn-glycerol 3-phosphate  (cytosol)
   Genes: Z042_RS06380 or (Z042_RS07610 and Z042_RS17380)

51. anteisopentadecanoyl-1-acylglycerol-3-phosphate O-acyltransferase (rxn10218_c0), EC 2.3.1.51
   fa4coa + 1-anteisopentadecanoyl-sn-glycerol 3-phosphate -> CoA + H+ + 1,2-dianteisopentadecanoyl-sn-glycerol 3-phosphate  (cytosol)
   Genes: Z042_RS07785 and Z042_RS03950

52. anteisopentadecanoyl-phosphatidate cytidylyltransferase (rxn10224_c0), EC 2.7.7.41
   CTP + 1,2-dianteisopentadecanoyl-sn-glycerol 3-phosphate <-> PPi + H+ + CDP-1,2-dianteisopentadecanoylglycerol  (cytosol)
   Genes: Z042_RS03945 and Z042_RS09905

53. anteisopentadecanoyl-CDPdiacylglycerol-serine O-phosphatidyltransferase (rxn10230_c0), EC 2.7.8.8
   L-Serine + CDP-1,2-dianteisopentadecanoylglycerol -> CMP + 2 H+ + Dianteisopentadecanoylphosphatidylserine  (cytosol)
   Genes: Z042_RS10060

54. anteisopentadecanoyl-phosphatidylserine decarboxylase (rxn10236_c0), EC 4.1.1.65
   2 H+ + Dianteisopentadecanoylphosphatidylserine <-> CO2 + Dianteisopentadecanoylphosphatidylethanolamine  (cytosol)
   Genes: Z042_RS01575

55. anteisopentadecanoyl-CDPdiacylglycerol:sn-glycerol-3-phosphate 3-phosphatidyltransferase (rxn10263_c0), EC 2.7.8.5
   Glycerol-3-phosphate + CDP-1,2-dianteisopentadecanoylglycerol <-> CMP + Dianteisopentadecanoylphosphatidylglycerophosphate  (cytosol)
   Genes: Z042_RS03940 and Z042_RS14050

56. anteisopentadecanoyl-Phosphatidylglycerophosphate phosphohydrolase (rxn10269_c0), EC 3.1.3.27
   H2O + Dianteisopentadecanoylphosphatidylglycerophosphate -> Phosphate + H+ + Dianteisopentadecanoylphosphatidylglycerol  (cytosol)
   Genes: Z042_RS21845 or Z042_RS15440

57. anteisopentadecanoyl-Diacylglycerol kinase (rxn10257_c0), EC 2.7.1.107
   ATP + 1,2-Dianteisopentadecanoyl-sn-glycerol <-> ADP + 1,2-dianteisopentadecanoyl-sn-glycerol 3-phosphate  (cytosol)
   Genes: Z042_RS06385

58. 12-methyl-tridecanoyl-ACP:[acyl-carrier-protein] transferase (rxn05455_c0), EC 2.3.1.0
   CoA + 2 H+ + 12-methyl-tridecanoyl-ACP <-> fa1coa + ACP  (cytosol)
   Genes: Z042_RS24570 and Z042_RS24575 and Z042_RS13645 and Z042_RS13630 and Z042_RS13635 and Z042_RS17370

59. isotetradecanoyl-1-acylglycerol-3-phosphate O-acyltransferase (rxn10216_c0), EC 2.3.1.51
   fa1coa + 1-isotetradecanoyl-sn-glycerol 3-phosphate -> CoA + H+ + 1,2-diisotetradecanoyl-sn-glycerol 3-phosphate  (cytosol)
   Genes: Z042_RS07785 and Z042_RS03950

60. isotetradecanoyl-phosphatidate cytidylyltransferase (rxn10222_c0), EC 2.7.7.41
   CTP + 1,2-diisotetradecanoyl-sn-glycerol 3-phosphate <-> PPi + H+ + CDP-1,2-diisotetradecanoylglycerol  (cytosol)
   Genes: Z042_RS03945 and Z042_RS09905

61. isotetradecanoyl-CDPdiacylglycerol-serine O-phosphatidyltransferase (rxn10228_c0), EC 2.7.8.8
   L-Serine + CDP-1,2-diisotetradecanoylglycerol -> CMP + 2 H+ + Diisotetradecanoylphosphatidylserine  (cytosol)
   Genes: Z042_RS10060

62. isotetradecanoyl-phosphatidylserine decarboxylase (rxn10234_c0), EC 4.1.1.65
   2 H+ + Diisotetradecanoylphosphatidylserine <-> CO2 + Diisotetradecanoylphosphatidylethanolamine  (cytosol)
   Genes: Z042_RS01575

63. isotetradecanoyl-CDPdiacylglycerol:sn-glycerol-3-phosphate 3-phosphatidyltransferase (rxn10261_c0), EC 2.7.8.5
   Glycerol-3-phosphate + CDP-1,2-diisotetradecanoylglycerol <-> CMP + Diisotetradecanoylphosphatidylglycerophosphate  (cytosol)
   Genes: Z042_RS03940 and Z042_RS14050

64. isotetradecanoyl-Phosphatidylglycerophosphate phosphohydrolase (rxn10267_c0), EC 3.1.3.27
   H2O + Diisotetradecanoylphosphatidylglycerophosphate -> Phosphate + H+ + Diisotetradecanoylphosphatidylglycerol  (cytosol)
   Genes: Z042_RS21845 or Z042_RS15440

65. isotetradecanoyl-Diacylglycerol kinase (rxn10255_c0), EC 2.7.1.107
   ATP + 1,2-Diisotetradecanoyl-sn-glycerol <-> ADP + 1,2-diisotetradecanoyl-sn-glycerol 3-phosphate  (cytosol)
   Genes: Z042_RS06385

66. isotetradecanoyl-glycerol-3-phosphate O-acyltransferase (rxn10207_c0), EC 2.3.1.15
   Glycerol-3-phosphate + fa1coa -> CoA + 1-isotetradecanoyl-sn-glycerol 3-phosphate  (cytosol)
   Genes: Z042_RS06380 or (Z042_RS07610 and Z042_RS17380)

67. 15-methyl-hexa-decanoyl-ACP:[acyl-carrier-protein] transferase (rxn05454_c0), EC 2.3.1.0
   CoA + 2 H+ + 15-methyl-hexa-decanoyl-ACP <-> fa11coa + ACP  (cytosol)
   Genes: Z042_RS24570 and Z042_RS24575 and Z042_RS13645 and Z042_RS13630 and Z042_RS13635 and Z042_RS17370

68. isoheptadecanoyl-glycerol-3-phosphate O-acyltransferase (rxn10205_c0), EC 2.3.1.15
   Glycerol-3-phosphate + fa11coa -> CoA + 1-isoheptadecanoyl-sn-glycerol 3-phosphate  (cytosol)
   Genes: Z042_RS06380 or (Z042_RS07610 and Z042_RS17380)

69. isoheptadecanoyl-1-acylglycerol-3-phosphate O-acyltransferase (rxn10214_c0), EC 2.3.1.51
   fa11coa + 1-isoheptadecanoyl-sn-glycerol 3-phosphate -> CoA + H+ + 1,2-diisoheptadecanoyl-sn-glycerol 3-phosphate  (cytosol)
   Genes: Z042_RS07785 and Z042_RS03950

70. isoheptadecanoyl-Diacylglycerol kinase (rxn10253_c0), EC 2.7.1.107
   ATP + 1,2-Diisoheptadecanoyl-sn-glycerol <-> ADP + 1,2-diisoheptadecanoyl-sn-glycerol 3-phosphate  (cytosol)
   Genes: Z042_RS06385

71. isoheptadecanoyl-phosphatidate cytidylyltransferase (rxn10220_c0), EC 2.7.7.41
   CTP + 1,2-diisoheptadecanoyl-sn-glycerol 3-phosphate <-> PPi + H+ + CDP-1,2-diisoheptadecanoylglycerol  (cytosol)
   Genes: Z042_RS03945 and Z042_RS09905

72. isoheptadecanoyl-CDPdiacylglycerol-serine O-phosphatidyltransferase (rxn10226_c0), EC 2.7.8.8
   L-Serine + CDP-1,2-diisoheptadecanoylglycerol -> CMP + 2 H+ + Diisoheptadecanoylphosphatidylserine  (cytosol)
   Genes: Z042_RS10060

73. isoheptadecanoyl-phosphatidylserine decarboxylase (rxn10232_c0), EC 4.1.1.65
   2 H+ + Diisoheptadecanoylphosphatidylserine <-> CO2 + Diisoheptadecanoylphosphatidylethanolamine  (cytosol)
   Genes: Z042_RS01575

74. isoheptadecanoyl-CDPdiacylglycerol:sn-glycerol-3-phosphate 3-phosphatidyltransferase (rxn10259_c0), EC 2.7.8.5
   Glycerol-3-phosphate + CDP-1,2-diisoheptadecanoylglycerol <-> CMP + Diisoheptadecanoylphosphatidylglycerophosphate  (cytosol)
   Genes: Z042_RS03940 and Z042_RS14050

75. isoheptadecanoyl-Phosphatidylglycerophosphate phosphohydrolase (rxn10265_c0), EC 3.1.3.27
   H2O + Diisoheptadecanoylphosphatidylglycerophosphate -> Phosphate + H+ + Diisoheptadecanoylphosphatidylglycerol  (cytosol)
   Genes: Z042_RS21845 or Z042_RS15440

76. 3-methylbutanoyl-CoA:[acyl-carrier-protein] transferase (rxn05383_c0), EC 2.3.1.0
   Isovaleryl-CoA + ACP <-> CoA + H+ + isovaleryl-ACP  (cytosol)
   Genes: Z042_RS24570 and Z042_RS24575 and Z042_RS13645 and Z042_RS13630 and Z042_RS13635 and Z042_RS17370

77. 3-methylbutanoyl-ACP:malonyl-[acyl-carrier-protein] C-acyltransferase (decarboxylating) (rxn05384_c0), EC 2.3.1.0
   Malonyl-acyl-carrierprotein- + isovaleryl-ACP -> CO2 + ACP + 5-methyl-3-oxo-hexanoyl-ACP  (cytosol)
   Genes: Z042_RS17355 and Z042_RS18680 and Z042_RS09510 and Z042_RS17375

78. 5-methyl-3-oxo-hexanoyl-ACP:NADP+ oxidoreductase (rxn05385_c0), EC 1.1.1.0
   NADPH + H+ + 5-methyl-3-oxo-hexanoyl-ACP <-> NADP + 5-methyl-3-hydroxy-hexanoyl-ACP  (cytosol)
   Genes: Z042_RS24005 and Z042_RS08935 and Z042_RS11655 and Z042_RS16315 and Z042_RS02365 and Z042_RS09525 and Z042_RS14670 and Z042_RS17365 and Z042_RS11330

79. 5-methyl-3-hydroxy-hexanoyl-ACP hydro-lyase (rxn05386_c0), EC 4.2.1.0
   5-methyl-3-hydroxy-hexanoyl-ACP -> H2O + 5-methyl-trans-hex-2-enoyl-ACP  (cytosol)

80. 5-methyl-trans-hex-2-enoyl-ACP:NADP+ oxidoreductase (A-specific) (rxn05387_c0), EC 1.3.1.0
   NADPH + H+ + 5-methyl-trans-hex-2-enoyl-ACP -> NADP + 5-methyl-hexanoyl-ACP  (cytosol)

81. 5-methyl-hexanoyl-ACP:malonyl-[acyl-carrier-protein] C-acyltransferase (decarboxylating) (rxn05388_c0), EC 2.3.1.0
   Malonyl-acyl-carrierprotein- + 5-methyl-hexanoyl-ACP -> CO2 + ACP + 7-methyl-3-oxo-octanoyl-ACP  (cytosol)
   Genes: Z042_RS17355 and Z042_RS18680 and Z042_RS09510 and Z042_RS17375

82. 7-methyl-3-oxo-octanoyl-ACP:NADP+ oxidoreductase (rxn05389_c0), EC 1.1.1.0
   NADPH + H+ + 7-methyl-3-oxo-octanoyl-ACP <-> NADP + 7-methyl-3-hydroxy-octanoyl-ACP  (cytosol)
   Genes: Z042_RS24005 and Z042_RS11655 and Z042_RS08935 and Z042_RS16315 and Z042_RS02365 and Z042_RS09525 and Z042_RS14670 and Z042_RS17365 and Z042_RS11330

83. 7-methyl-3-hydroxy-octanoyl-ACP hydro-lyase (rxn05390_c0), EC 4.2.1.0
   7-methyl-3-hydroxy-octanoyl-ACP -> H2O + 7-methyl-trans-oct-2-enoyl-ACP  (cytosol)

84. 7-methyl-trans-oct-2-enoyl-ACP:NADP+ oxidoreductase (A-specific) (rxn05391_c0), EC 1.3.1.0
   NADPH + H+ + 7-methyl-trans-oct-2-enoyl-ACP -> NADP + 7-methyl-octanoyl-ACP  (cytosol)

85. 7-methyl-octanoyl-ACP:malonyl-[acyl-carrier-protein] C-acyltransferase (decarboxylating) (rxn05392_c0), EC 2.3.1.0
   Malonyl-acyl-carrierprotein- + 7-methyl-octanoyl-ACP -> CO2 + ACP + 9-methyl-3-oxo-decanoyl-ACP  (cytosol)
   Genes: Z042_RS17355 and Z042_RS18680 and Z042_RS09510 and Z042_RS17375

86. 9-methyl-3-oxo-decanoyl-ACP:NADP+ oxidoreductase (rxn05393_c0), EC 1.1.1.0
   NADPH + H+ + 9-methyl-3-oxo-decanoyl-ACP <-> NADP + 9-methyl-3-hydroxy-decanoyl-ACP  (cytosol)
   Genes: Z042_RS24005 and Z042_RS08935 and Z042_RS11655 and Z042_RS16315 and Z042_RS02365 and Z042_RS09525 and Z042_RS14670 and Z042_RS17365 and Z042_RS11330

87. 9-methyl-3-hydroxy-decanoyl-ACP hydro-lyase (rxn05394_c0), EC 4.2.1.0
   9-methyl-3-hydroxy-decanoyl-ACP -> H2O + 9-methyl-trans-dec-2-enoyl-ACP  (cytosol)

88. 9-methyl-trans-dec-2-enoyl-ACP:NAD+ oxidoreductase (A-specific) (rxn05441_c0), EC 1.3.1.0
   NADH + H+ + 9-methyl-trans-dec-2-enoyl-ACP -> NAD + 9-methyl-decanoyl-ACP  (cytosol)

89. 9-methyl-decanoyl-ACP:malonyl-[acyl-carrier-protein] C-acyltransferase (decarboxylating) (rxn05396_c0), EC 2.3.1.0
   Malonyl-acyl-carrierprotein- + 9-methyl-decanoyl-ACP -> CO2 + ACP + 11-methyl-3-oxo-dodecanoyl-ACP  (cytosol)
   Genes: Z042_RS17355 and Z042_RS18680 and Z042_RS09510 and Z042_RS17375

90. 11-methyl-3-oxo-dodecanoyl-ACP:NADP+ oxidoreductase (rxn05397_c0), EC 1.1.1.0
   NADPH + H+ + 11-methyl-3-oxo-dodecanoyl-ACP <-> NADP + 11-methyl-3-hydroxy-dodecanoyl-ACP  (cytosol)
   Genes: Z042_RS24005 and Z042_RS08935 and Z042_RS11655 and Z042_RS16315 and Z042_RS02365 and Z042_RS09525 and Z042_RS14670 and Z042_RS17365 and Z042_RS11330

91. 11-methyl-3-hydroxy-dodecanoyl-ACP hydro-lyase (rxn05398_c0), EC 4.2.1.0
   11-methyl-3-hydroxy-dodecanoyl-ACP -> H2O + 11-methyl-trans-dodec-2-enoyl-ACP  (cytosol)

92. 11-methyl-trans-dodec-2-enoyl-ACP:NAD+ oxidoreductase (A-specific) (rxn05442_c0), EC 1.3.1.0
   NADH + H+ + 11-methyl-trans-dodec-2-enoyl-ACP -> NAD + 11-methyl-dodecanoyl-ACP  (cytosol)

93. 11-methyl-dodecanoyl-ACP:malonyl-[acyl-carrier-protein] C-acyltransferase (decarboxylating) (rxn05400_c0), EC 2.3.1.0
   Malonyl-acyl-carrierprotein- + 11-methyl-dodecanoyl-ACP -> CO2 + ACP + 13-methyl-3-oxo-tetra-decanoyl-ACP  (cytosol)
   Genes: Z042_RS17355 and Z042_RS18680 and Z042_RS09510 and Z042_RS17375

94. 13-methyl-3-oxo-tetra-decanoyl-ACP:NADP+ oxidoreductase (rxn05401_c0), EC 1.1.1.0
   NADPH + H+ + 13-methyl-3-oxo-tetra-decanoyl-ACP <-> NADP + 13-methyl-3-hydroxy-tetra-decanoyl-ACP  (cytosol)
   Genes: Z042_RS24005 and Z042_RS11655 and Z042_RS08935 and Z042_RS16315 and Z042_RS02365 and Z042_RS09525 and Z042_RS14670 and Z042_RS17365 and Z042_RS11330

95. 13-methyl-3-hydroxy-tetra-decanoyl-ACP hydro-lyase (rxn05402_c0), EC 4.2.1.0
   13-methyl-3-hydroxy-tetra-decanoyl-ACP -> H2O + 13-methyl-trans-tetra-dec-2-enoyl-ACP  (cytosol)

96. 13-methyl-trans-tetra-dec-2-enoyl-ACP:NAD+ oxidoreductase (A-specific) (rxn05443_c0), EC 1.3.1.0
   NADH + H+ + 13-methyl-trans-tetra-dec-2-enoyl-ACP -> NAD + 13-methyl-tetra-decanoyl-ACP  (cytosol)

97. 13-methyl-tetra-decanoyl-ACP:malonyl-[acyl-carrier-protein] C-acyltransferase (decarboxylating) (rxn05404_c0), EC 2.3.1.0
   Malonyl-acyl-carrierprotein- + 13-methyl-tetra-decanoyl-ACP -> CO2 + ACP + 15-methyl-3-oxo-hexa-decanoyl-ACP  (cytosol)
   Genes: Z042_RS17355 and Z042_RS18680 and Z042_RS09510 and Z042_RS17375

98. 15-methyl-3-oxo-hexa-decanoyl-ACP:NADP+ oxidoreductase (rxn05405_c0), EC 1.1.1.0
   NADPH + H+ + 15-methyl-3-oxo-hexa-decanoyl-ACP <-> NADP + 15-methyl-3-hydroxy-hexa-decanoyl-ACP  (cytosol)
   Genes: Z042_RS24005 and Z042_RS11655 and Z042_RS08935 and Z042_RS16315 and Z042_RS02365 and Z042_RS09525 and Z042_RS14670 and Z042_RS17365 and Z042_RS11330

99. 15-methyl-3-hydroxy-hexa-decanoyl-ACP hydro-lyase (rxn05406_c0), EC 4.2.1.0
   15-methyl-3-hydroxy-hexa-decanoyl-ACP -> H2O + 15-methyl-trans-hexa-dec-2-enoyl-ACP  (cytosol)

100. 15-methyl-trans-hexa-dec-2-enoyl-ACP:NAD+ oxidoreductase (A-specific) (rxn05444_c0), EC 1.3.1.0
   NADH + H+ + 15-methyl-trans-hexa-dec-2-enoyl-ACP -> NAD + 15-methyl-hexa-decanoyl-ACP  (cytosol)

101. 4-methyl-3-oxo-pentanoyl-ACP:NADP+ oxidoreductase (rxn05410_c0), EC 1.1.1.0
   NADPH + H+ + 4-methyl-3-oxo-pentanoyl-ACP <-> NADP + 4-methyl-3-hydroxy-pentanoyl-ACP  (cytosol)
   Genes: Z042_RS24005 and Z042_RS11655 and Z042_RS08935 and Z042_RS16315 and Z042_RS02365 and Z042_RS09525 and Z042_RS14670 and Z042_RS17365 and Z042_RS11330

102. 4-methyl-3-oxo-hexanoyl-ACP:NADP+ oxidoreductase (rxn05360_c0), EC 1.1.1.0
   NADPH + H+ + 4-methyl-3-oxo-hexanoyl-ACP <-> NADP + 4-methyl-3-hydroxy-hexanoyl-ACP  (cytosol)
   Genes: Z042_RS24005 and Z042_RS08935 and Z042_RS11655 and Z042_RS16315 and Z042_RS02365 and Z042_RS09525 and Z042_RS14670 and Z042_RS17365 and Z042_RS11330

103. 4-methyl-3-hydroxy-hexanoyl-ACP hydro-lyase (rxn05361_c0), EC 4.2.1.0
   4-methyl-3-hydroxy-hexanoyl-ACP -> H2O + 4-methyl-trans-hex-2-enoyl-ACP  (cytosol)